Organism: Frankia casuarinae. Proteins placed by automatic annotation (unreviewed entries).

Member: glycine hydroxymethyltransferase (EC 2.1.2.1). Genes: glyA (Francci3_3717, Q2J6M3), glyA (Francci3_0624, Q2JFD4)
  (6R)-5,10-methylene-5,6,7,8-tetrahydrofolate + glycine + H2O = (6S)-5,6,7,8-tetrahydrofolate + L-serine [RHEA:15481]
Member: methylenetetrahydrofolate reductase (NADH) (EC 1.5.1.54); methylenetetrahydrofolate reductase [NAD(P)H] (EC 1.5.1.20). Genes: Francci3_1389 (Q2JD76)
  (6S)-5-methyl-5,6,7,8-tetrahydrofolate + NAD(+) = (6R)-5,10-methylene-5,6,7,8-tetrahydrofolate + NADH + H(+) [RHEA:19821]
Other members. Genes: Francci3_2313 (Q2JAL1)

Pathway: tetrahydrofolate interconversion (one-carbon metabolism) in Frankia casuarinae.
